A KEGG organism pathway
Organism: Blastochloris viridis (Prokaryotes > Bacteria > Alphaproteobacteria > Blastochloris)
Genes are placed on KEGG's reference pathway by orthology. The organism may not use every step.

## Reactions
- Chorismate <=> Isochorismate (R01717, EC 5.4.4.2). Catalysed by isochorismate synthase: BVIR_3122; menaquinone-specific isochorismate synthase: BVIR_918.
- Isochorismate => (2S,3S)-2,3-Dihydro-2,3-dihydroxybenzoate. Isochorismate + H2O <=> (2S,3S)-2,3-Dihydro-2,3-dihydroxybenzoate + Pyruvate (R03037, EC 3.3.2.1). Catalysed by bifunctional isochorismate lyase / aryl carrier protein: BVIR_3124.
- (2S,3S)-2,3-Dihydro-2,3-dihydroxybenzoate => 2,3-Dihydroxybenzoate. (2S,3S)-2,3-Dihydro-2,3-dihydroxybenzoate + NAD+ <=> 2,3-Dihydroxybenzoate + NADH + H+ (R01505, EC 1.3.1.28). Catalysed by 2,3-dihydro-2,3-dihydroxybenzoate dehydrogenase: BVIR_3125.
- 2,3-Dihydroxybenzoate => Enterochelin. 6 ATP + 3 2,3-Dihydroxybenzoate + 3 L-Serine <=> Enterochelin + 6 AMP + 6 Diphosphate (R07644, EC 6.3.2.14). Catalysed by bifunctional isochorismate lyase / aryl carrier protein: BVIR_3124; 2,3-dihydroxybenzoate---[aryl-carrier protein] ligase: BVIR_3123.

Name of this pathway: Biosynthesis of siderophore group nonribosomal peptides - Blastochloris viridis
KEGG pathway bvr01053
Class: Metabolism > Metabolism of terpenoids and polyketides
